Vesicle trafficking > exocytic trafficking > exocytosis regulation > Exocyst-associated SCD complex > component SCD2
Solanum lycopersicum, MapMan bin assignment (MapMan store resource 539)

Identifier: 22.4.2.1.2
Parent bin: Vesicle trafficking > exocytic trafficking > exocytosis regulation > Exocyst-associated SCD complex

Genes assigned to this bin (1):
- LOC101264412 (coiled-coil domain-containing protein SCD2)
